Glycerolipid metabolism in Austrofundulus limnaeus

Class: Lipid metabolism. Proteins placed by automatic annotation (unreviewed entries).

Member: diacylglycerol kinase (ATP) (EC 2.7.1.107). Genes: LOC106510987 (A0A2I4AI74), si:dkey-172j4.3 (A0A2I4CBT9), dgkd (A0A2I4D2R7)
  a 1,2-diacyl-sn-glycerol + ATP = a 1,2-diacyl-sn-glycero-3-phosphate + ADP + H(+) [RHEA:10272]
  1,2-di-(9Z-octadecenoyl)-sn-glycerol + ATP = 1,2-di-(9Z-octadecenoyl)-sn-glycero-3-phosphate + ADP + H(+) [RHEA:40327]
Member: diacylglycerol kinase (ATP) (EC 2.7.1.107); acylglycerol kinase (EC 2.7.1.94); ceramide kinase (EC 2.7.1.138). Genes: agk (A0A2I4DCP1)
  a 1,2-diacyl-sn-glycerol + ATP = a 1,2-diacyl-sn-glycero-3-phosphate + ADP + H(+) [RHEA:10272]
  1,2-di-(9Z-octadecenoyl)-sn-glycerol + ATP = 1,2-di-(9Z-octadecenoyl)-sn-glycero-3-phosphate + ADP + H(+) [RHEA:40327]
  a 2-acylglycerol + ATP = a 2-acyl-sn-glycerol 3-phosphate + ADP + H(+) [RHEA:39847]
  a 1-acyl-sn-glycerol + ATP = a 1-acyl-sn-glycero-3-phosphate + ADP + H(+) [RHEA:33747]
  1-(5Z,8Z,11Z,14Z-eicosatetraenoyl)-sn-glycerol + ATP = 1-(5Z,8Z,11Z,14Z-eicosatetraenoyl)-sn-glycero-3-phosphate + ADP + H(+) [RHEA:43328]
  1-hexadecanoyl-sn-glycerol + ATP = 1-hexadecanoyl-sn-glycero-3-phosphate + ADP + H(+) [RHEA:43308]
  N-(hexanoyl)sphing-4-enine + ATP = N-hexanoylsphing-4-enine 1-phosphate + ADP + H(+) [RHEA:43312]
  2-(5Z,8Z,11Z,14Z-eicosatetraenoyl)-glycerol + ATP = 2-(5Z,8Z,11Z,14Z-eicosatetraenoyl)-sn-glycero-3-phosphate + ADP + H(+) [RHEA:43316]
  1-(9Z-octadecenoyl)-sn-glycerol + ATP = 1-(9Z-octadecenoyl)-sn-glycero-3-phosphate + ADP + H(+) [RHEA:41079]
  a monoacylglycerol + ATP = a monoacyl-sn-glycero-3-phosphate + ADP + H(+) [RHEA:19293]
  an N-acylsphing-4-enine + ATP = an N-acylsphing-4-enine 1-phosphate + ADP + H(+) [RHEA:17929]
Member: diacylglycerol kinase (ATP) (EC 2.7.1.107). Genes: dgkab (A0A2I4APQ6), dgkb (A0A2I4C395)
  a 1,2-diacyl-sn-glycerol + ATP = a 1,2-diacyl-sn-glycero-3-phosphate + ADP + H(+) [RHEA:10272]
  1,2-di-(9Z-octadecenoyl)-sn-glycerol + ATP = 1,2-di-(9Z-octadecenoyl)-sn-glycero-3-phosphate + ADP + H(+) [RHEA:40327]
  1-octadecanoyl-2-(5Z,8Z,11Z,14Z-eicosatetraenoyl)-sn-glycerol + ATP = 1-octadecanoyl-2-(5Z,8Z,11Z,14Z-eicosatetraenoyl)-sn-glycero-3-phosphate + ADP + H(+) [RHEA:40323]
  1,2-didecanoyl-sn-glycerol + ATP = 1,2-didecanoyl-sn-glycero-3-phosphate + ADP + H(+) [RHEA:43428]
Member: diacylglycerol kinase (ATP) (EC 2.7.1.107); alkylglycerol kinase (EC 2.7.1.93). Genes: dgkaa (A0A2I4BVE8)
  a 1,2-diacyl-sn-glycerol + ATP = a 1,2-diacyl-sn-glycero-3-phosphate + ADP + H(+) [RHEA:10272]
  1,2-di-(9Z-octadecenoyl)-sn-glycerol + ATP = 1,2-di-(9Z-octadecenoyl)-sn-glycero-3-phosphate + ADP + H(+) [RHEA:40327]
  1-octadecanoyl-2-(5Z,8Z,11Z,14Z-eicosatetraenoyl)-sn-glycerol + ATP = 1-octadecanoyl-2-(5Z,8Z,11Z,14Z-eicosatetraenoyl)-sn-glycero-3-phosphate + ADP + H(+) [RHEA:40323]
  1,2-didecanoyl-sn-glycerol + ATP = 1,2-didecanoyl-sn-glycero-3-phosphate + ADP + H(+) [RHEA:43428]
  1-O-hexadecyl-sn-glycerol + ATP = 1-O-hexadecyl-sn-glycero-3-phosphate + ADP + H(+) [RHEA:41672]
  1-O-alkyl-2-acyl-sn-glycerol + ATP = 1-O-alkyl-2-acyl-sn-glycero-3-phosphate + ADP + H(+) [RHEA:44072]
  1-O-hexadecyl-2-acetyl-sn-glycerol + ATP = 1-O-hexadecyl-2-acetyl-sn-glycero-3-phosphate + ADP + H(+) [RHEA:41676]
  a 1-O-alkyl-sn-glycerol + ATP = a 1-O-alkyl-sn-glycero-3-phosphate + ADP + H(+) [RHEA:16937]
  1-O-hexadecyl-2-(5Z,8Z,11Z,14Z-eicosatetraenoyl)-sn-glycerol + ATP = 1-O-hexadecyl-2-(5Z,8Z,11Z,14Z-eicosatetraenoyl)-sn-glycero-3-phosphate + ADP + H(+) [RHEA:40403]
  1-hexadecanoyl-2-(9Z-octadecenoyl)-sn-glycerol + ATP = 1-hexadecanoyl-2-(9Z-octadecenoyl)-sn-glycero-3-phosphate + ADP + H(+) [RHEA:43416]
  1-O-hexadecyl-2-(9Z-octadecenoyl)-sn-glycerol + ATP = 1-O-hexadecyl-2-(9Z-octadecenoyl)-sn-glycero-3-phosphate + ADP + H(+) [RHEA:40407]
  1,2-dihexadecanoyl-sn-glycerol + ATP = 1,2-dihexadecanoyl-sn-glycero-3-phosphate + ADP + H(+) [RHEA:63324]
  2-(9Z-octadecenoyl)-glycerol + ATP = 2-(9Z-octadecenoyl)-sn-glycero-3-phosphate + ADP + H(+) [RHEA:63328]
Member: diacylglycerol kinase (ATP) (EC 2.7.1.107). Genes: dgke (A0A2I4C188)
  a 1,2-diacyl-sn-glycerol + ATP = a 1,2-diacyl-sn-glycero-3-phosphate + ADP + H(+) [RHEA:10272]
  1,2-di-(9Z-octadecenoyl)-sn-glycerol + ATP = 1,2-di-(9Z-octadecenoyl)-sn-glycero-3-phosphate + ADP + H(+) [RHEA:40327]
  1-octadecanoyl-2-(9Z,12Z)-octadecadienoyl-sn-glycerol + ATP = 1-octadecanoyl-2-(9Z,12Z-octadecadienoyl)-sn-glycero-3-phosphate + ADP + H(+) [RHEA:40339]
  1-eicosanoyl-2-(5Z,8Z,11Z,14Z)-eicosatetraenoyl-sn-glycerol + ATP = 1-eicosanoyl-2-(5Z,8Z,11Z,14Z)-eicosatetraenoyl-sn-glycero-3-phosphate + ADP + H(+) [RHEA:40331]
  1,2-di-(5Z,8Z,11Z,14Z)-eicosatetraenoyl-sn-glycerol + ATP = 1,2-di-(5Z,8Z,11Z,14Z)-eicosatetraenoyl-sn-glycero-3-phosphate + ADP + H(+) [RHEA:40351]
  1-hexadecanoyl-2-(5Z,8Z,11Z,14Z-eicosatetraenoyl)-sn-glycerol + ATP = 1-hexadecanoyl-2-(5Z,8Z,11Z,14Z-eicosatetraenoyl)-sn-glycero-3-phosphate + ADP + H(+) [RHEA:40335]
  1,2-di-(9Z,12Z-octadecadienoyl)-sn-glycerol + ATP = 1,2-di-(9Z,12Z-octadecadienoyl)-sn-glycero-3-phosphate + ADP + H(+) [RHEA:40355]
Member: diacylglycerol O-acyltransferase (EC 2.3.1.20); retinol O-fatty-acyltransferase (EC 2.3.1.76). Genes: dgat1b (A0A2I4CBG1)
  2-(9Z-octadecenoyl)-glycerol + (9Z)-octadecenoyl-CoA = 1,2-di-(9Z-octadecenoyl)-sn-glycerol + CoA [RHEA:37911]
  1-(9Z-octadecenoyl)-glycerol + (9Z)-octadecenoyl-CoA = 1,2-di-(9Z-octadecenoyl)-glycerol + CoA [RHEA:37915]
  an acyl-CoA + a 1,2-diacyl-sn-glycerol = a triacyl-sn-glycerol + CoA [RHEA:10868]
  1,2-di-(9Z-octadecenoyl)-sn-glycerol + hexadecanoyl-CoA = 1,2-di-(9Z)-octadecenoyl-3-hexadecanoyl-sn-glycerol + CoA [RHEA:38163]
  hexadecan-1-ol + hexadecanoyl-CoA = hexadecyl hexadecanoate + CoA [RHEA:38167]
  2-(9Z-octadecenoyl)-glycerol + hexadecanoyl-CoA = 1-hexadecanoyl-2-(9Z-octadecenoyl)-sn-glycerol + CoA [RHEA:38071]
  1,3-di-(9Z-octadecenoyl)-glycerol + (9Z)-octadecenoyl-CoA = 1,2,3-tri-(9Z-octadecenoyl)-glycerol + CoA [RHEA:38435]
  all-trans-retinol + an acyl-CoA = an all-trans-retinyl ester + CoA [RHEA:11488]
  hexadecane-1,2-diol + hexadecanoyl-CoA = 2-hydroxyhexadecyl hexadecanoate + CoA [RHEA:38171]
  all-trans-retinol + hexadecanoyl-CoA = all-trans-retinyl hexadecanoate + CoA [RHEA:38175]
  1,2-di-(9Z-octadecenoyl)-sn-glycerol + (9Z)-octadecenoyl-CoA = 1,2,3-tri-(9Z-octadecenoyl)-glycerol + CoA [RHEA:38219]
  hexadecane-1,2-diol + 2 hexadecanoyl-CoA = 1,2-O,O-dihexadecanoyl-1,2-hexadecanediol + 2 CoA [RHEA:38211]
  13-cis-retinol + hexadecanoyl-CoA = 13-cis-retinyl hexadecanoate + CoA [RHEA:55296]
  1-O-(9Z-octadecenyl)-glycerol + (9Z)-octadecenoyl-CoA = 1-O-(9Z-octadecyl)-3-(9Z-octadecenoyl)-glycerol + CoA [RHEA:55340]
  1,2-di-(9Z-octadecenoyl)-glycerol + (9Z)-octadecenoate + H(+) = 1,2,3-tri-(9Z-octadecenoyl)-glycerol + H2O [RHEA:38379]
  2,3-di-(9Z)-octadecenoyl-sn-glycerol + (9Z)-octadecenoyl-CoA = 1,2,3-tri-(9Z-octadecenoyl)-glycerol + CoA [RHEA:38439]
  1-O-(9Z-octadecyl)-3-(9Z-octadecenoyl)-glycerol + (9Z)-octadecenoyl-CoA = 1-O-(9Z-octadecenyl)-2,3-di-(9Z-octadecenoyl)glycerol + CoA [RHEA:55344]
  1-octadecanoyl-2-(5Z,8Z,11Z,14Z-eicosatetraenoyl)-sn-glycerol + (9Z)-octadecenoyl-CoA = 1-octadecanoyl-2-(5Z,8Z,11Z,14Z)-eicosatetraenoyl-3-(9Z)-octadecenoyl-sn-glycerol + CoA [RHEA:38307]
Member: retinol O-fatty-acyltransferase (EC 2.3.1.76); diacylglycerol O-acyltransferase (EC 2.3.1.20). Genes: dgat1a (A0A2I4BAH7)
  2-(9Z-octadecenoyl)-glycerol + hexadecanoyl-CoA = 1-hexadecanoyl-2-(9Z-octadecenoyl)-sn-glycerol + CoA [RHEA:38071]
  2,3-di-(9Z)-octadecenoyl-sn-glycerol + (9Z)-octadecenoyl-CoA = 1,2,3-tri-(9Z-octadecenoyl)-glycerol + CoA [RHEA:38439]
  1,3-di-(9Z-octadecenoyl)-glycerol + (9Z)-octadecenoyl-CoA = 1,2,3-tri-(9Z-octadecenoyl)-glycerol + CoA [RHEA:38435]
  1-octadecanoyl-2-(5Z,8Z,11Z,14Z-eicosatetraenoyl)-sn-glycerol + (9Z)-octadecenoyl-CoA = 1-octadecanoyl-2-(5Z,8Z,11Z,14Z)-eicosatetraenoyl-3-(9Z)-octadecenoyl-sn-glycerol + CoA [RHEA:38307]
  all-trans-retinol + hexadecanoyl-CoA = all-trans-retinyl hexadecanoate + CoA [RHEA:38175]
  1-O-(9Z-octadecenyl)-glycerol + (9Z)-octadecenoyl-CoA = 1-O-(9Z-octadecyl)-3-(9Z-octadecenoyl)-glycerol + CoA [RHEA:55340]
  1,2-di-(9Z-octadecenoyl)-sn-glycerol + hexadecanoyl-CoA = 1,2-di-(9Z)-octadecenoyl-3-hexadecanoyl-sn-glycerol + CoA [RHEA:38163]
  1,2-di-(9Z-octadecenoyl)-sn-glycerol + (9Z)-octadecenoyl-CoA = 1,2,3-tri-(9Z-octadecenoyl)-glycerol + CoA [RHEA:38219]
  1,2-di-(9Z-octadecenoyl)-glycerol + (9Z)-octadecenoate + H(+) = 1,2,3-tri-(9Z-octadecenoyl)-glycerol + H2O [RHEA:38379]
  1-O-(9Z-octadecyl)-3-(9Z-octadecenoyl)-glycerol + (9Z)-octadecenoyl-CoA = 1-O-(9Z-octadecenyl)-2,3-di-(9Z-octadecenoyl)glycerol + CoA [RHEA:55344]
  all-trans-retinol + an acyl-CoA = an all-trans-retinyl ester + CoA [RHEA:11488]
  hexadecane-1,2-diol + hexadecanoyl-CoA = 2-hydroxyhexadecyl hexadecanoate + CoA [RHEA:38171]
  2-(9Z-octadecenoyl)-glycerol + (9Z)-octadecenoyl-CoA = 1,2-di-(9Z-octadecenoyl)-sn-glycerol + CoA [RHEA:37911]
  1-(9Z-octadecenoyl)-glycerol + (9Z)-octadecenoyl-CoA = 1,2-di-(9Z-octadecenoyl)-glycerol + CoA [RHEA:37915]
  an acyl-CoA + a 1,2-diacyl-sn-glycerol = a triacyl-sn-glycerol + CoA [RHEA:10868]
  13-cis-retinol + hexadecanoyl-CoA = 13-cis-retinyl hexadecanoate + CoA [RHEA:55296]
  hexadecan-1-ol + hexadecanoyl-CoA = hexadecyl hexadecanoate + CoA [RHEA:38167]
  hexadecane-1,2-diol + 2 hexadecanoyl-CoA = 1,2-O,O-dihexadecanoyl-1,2-hexadecanediol + 2 CoA [RHEA:38211]
Member: diacylglycerol kinase (ATP) (EC 2.7.1.107). Genes: dgkq (A0A2I4CMW9), dgkh (A0A2I4CRA7)
  1,2-di-(9Z-octadecenoyl)-sn-glycerol + ATP = 1,2-di-(9Z-octadecenoyl)-sn-glycero-3-phosphate + ADP + H(+) [RHEA:40327]
  a 1,2-diacyl-sn-glycerol + ATP = a 1,2-diacyl-sn-glycero-3-phosphate + ADP + H(+) [RHEA:10272]
Member: diacylglycerol kinase (ATP) (EC 2.7.1.107). Genes: dgki (A0A2I4C133)
  1,2-di-(9Z-octadecenoyl)-sn-glycerol + ATP = 1,2-di-(9Z-octadecenoyl)-sn-glycero-3-phosphate + ADP + H(+) [RHEA:40327]
  a 1,2-diacyl-sn-glycerol + ATP = a 1,2-diacyl-sn-glycero-3-phosphate + ADP + H(+) [RHEA:10272]
  1-octadecanoyl-2-(5Z,8Z,11Z,14Z-eicosatetraenoyl)-sn-glycerol + ATP = 1-octadecanoyl-2-(5Z,8Z,11Z,14Z-eicosatetraenoyl)-sn-glycero-3-phosphate + ADP + H(+) [RHEA:40323]
Member: diacylglycerol kinase (ATP) (EC 2.7.1.107). Genes: dgkab (A0A2I4APU2)
  1,2-di-(9Z-octadecenoyl)-sn-glycerol + ATP = 1,2-di-(9Z-octadecenoyl)-sn-glycero-3-phosphate + ADP + H(+) [RHEA:40327]
  a 1,2-diacyl-sn-glycerol + ATP = a 1,2-diacyl-sn-glycero-3-phosphate + ADP + H(+) [RHEA:10272]
  1-octadecanoyl-2-(5Z,8Z,11Z,14Z-eicosatetraenoyl)-sn-glycerol + ATP = 1-octadecanoyl-2-(5Z,8Z,11Z,14Z-eicosatetraenoyl)-sn-glycero-3-phosphate + ADP + H(+) [RHEA:40323]
  1,2-didecanoyl-sn-glycerol + ATP = 1,2-didecanoyl-sn-glycero-3-phosphate + ADP + H(+) [RHEA:43428]
Member: diacylglycerol kinase (ATP) (EC 2.7.1.107); alkylglycerol kinase (EC 2.7.1.93). Genes: LOC106527982 (A0A2I4CEQ7)
  1,2-di-(9Z-octadecenoyl)-sn-glycerol + ATP = 1,2-di-(9Z-octadecenoyl)-sn-glycero-3-phosphate + ADP + H(+) [RHEA:40327]
  a 1,2-diacyl-sn-glycerol + ATP = a 1,2-diacyl-sn-glycero-3-phosphate + ADP + H(+) [RHEA:10272]
  1-octadecanoyl-2-(5Z,8Z,11Z,14Z-eicosatetraenoyl)-sn-glycerol + ATP = 1-octadecanoyl-2-(5Z,8Z,11Z,14Z-eicosatetraenoyl)-sn-glycero-3-phosphate + ADP + H(+) [RHEA:40323]
  1,2-didecanoyl-sn-glycerol + ATP = 1,2-didecanoyl-sn-glycero-3-phosphate + ADP + H(+) [RHEA:43428]
  1-O-hexadecyl-2-acetyl-sn-glycerol + ATP = 1-O-hexadecyl-2-acetyl-sn-glycero-3-phosphate + ADP + H(+) [RHEA:41676]
  a 1-O-alkyl-sn-glycerol + ATP = a 1-O-alkyl-sn-glycero-3-phosphate + ADP + H(+) [RHEA:16937]
  1-O-hexadecyl-sn-glycerol + ATP = 1-O-hexadecyl-sn-glycero-3-phosphate + ADP + H(+) [RHEA:41672]
  1-O-alkyl-2-acyl-sn-glycerol + ATP = 1-O-alkyl-2-acyl-sn-glycero-3-phosphate + ADP + H(+) [RHEA:44072]
  1-O-hexadecyl-2-(9Z-octadecenoyl)-sn-glycerol + ATP = 1-O-hexadecyl-2-(9Z-octadecenoyl)-sn-glycero-3-phosphate + ADP + H(+) [RHEA:40407]
  1-O-hexadecyl-2-(5Z,8Z,11Z,14Z-eicosatetraenoyl)-sn-glycerol + ATP = 1-O-hexadecyl-2-(5Z,8Z,11Z,14Z-eicosatetraenoyl)-sn-glycero-3-phosphate + ADP + H(+) [RHEA:40403]
  1-hexadecanoyl-2-(9Z-octadecenoyl)-sn-glycerol + ATP = 1-hexadecanoyl-2-(9Z-octadecenoyl)-sn-glycero-3-phosphate + ADP + H(+) [RHEA:43416]
  1-eicosanoyl-2-(5Z,8Z,11Z,14Z)-eicosatetraenoyl-sn-glycerol + ATP = 1-eicosanoyl-2-(5Z,8Z,11Z,14Z)-eicosatetraenoyl-sn-glycero-3-phosphate + ADP + H(+) [RHEA:40331]
  1,2-di-(5Z,8Z,11Z,14Z)-eicosatetraenoyl-sn-glycerol + ATP = 1,2-di-(5Z,8Z,11Z,14Z)-eicosatetraenoyl-sn-glycero-3-phosphate + ADP + H(+) [RHEA:40351]
  1-hexadecanoyl-2-(5Z,8Z,11Z,14Z-eicosatetraenoyl)-sn-glycerol + ATP = 1-hexadecanoyl-2-(5Z,8Z,11Z,14Z-eicosatetraenoyl)-sn-glycero-3-phosphate + ADP + H(+) [RHEA:40335]
  1-octadecanoyl-2-(9Z-octadecenoyl)-sn-glycerol + ATP = 1-octadecanoyl-2-(9Z-octadecenoyl)-sn-glycero-3-phosphate + ADP + H(+) [RHEA:43424]
  1-octadecanoyl-2-(4Z,7Z,10Z,13Z,16Z,19Z-docosahexaenoyl)-sn-glycerol + ATP = 1-octadecanoyl-2-(4Z,7Z,10Z,13Z,16Z,19Z-docosahexaenoyl)-sn-glycero-3-phosphate + ADP + H(+) [RHEA:40359]
  1,2-ditetradecanoyl-sn-glycerol + ATP = 1,2-ditetradecanoyl-sn-glycero-3-phosphate + ADP + H(+) [RHEA:43444]
  1-(9Z-octadecenoyl)-2-hexadecanoyl-sn-glycerol + ATP = 1-(9Z)-octadecenoyl-2-hexadecanoyl-sn-glycero-3-phosphate + ADP + H(+) [RHEA:43420]
